Pathway: Butanoate metabolism - Ruminiclostridium herbifermentans
KEGG pathway rher00650
Organism: Ruminiclostridium herbifermentans (Prokaryotes > Bacteria > Clostridia > Ruminiclostridium)
Projected from a reference pathway through KEGG orthologs, so not all of it need apply to this organism.
Class: Metabolism > Carbohydrate metabolism

## Reactions
Propan-2-ol <=> Acetone. Propan-2-ol + NAD+ <=> Acetone + NADH + H+ (R10703, EC 1.1.1.-). Catalysed by alcohol dehydrogenase: EHE19_006800.
(R)-Malate <=> Pyruvate. (R)-Malate + NAD+ <=> Pyruvate + CO2 + NADH + H+ (R00215, EC 1.1.1.83). Catalysed by tartrate dehydrogenase/decarboxylase / D-malate dehydrogenase: EHE19_006120.
Pyruvate => Acetyl-CoA. Acetyl-CoA + Formate <=> CoA + Pyruvate (R00212, EC 2.3.1.54). Catalysed by formate C-acetyltransferase: pflB (EHE19_005505).
Pyruvate => (S)-2-Acetolactate. (S)-2-Acetolactate + CO2 <=> 2 Pyruvate (R00226, EC 2.2.1.6). Catalysed by acetolactate synthase I/II/III large subunit: ilvB (EHE19_017335), ilvB (EHE19_018825); acetolactate synthase I/III small subunit: ilvN (EHE19_018820).
Pyruvate => Acetyl-CoA. 2 Reduced ferredoxin + Acetyl-CoA + CO2 + 2 H+ <=> 2 Oxidized ferredoxin + Pyruvate + CoA (R01196, EC 1.2.7.1, 1.2.7.11). Catalysed by pyruvate ferredoxin oxidoreductase alpha subunit: porA (EHE19_009680); pyruvate ferredoxin oxidoreductase beta subunit: EHE19_009685; pyruvate ferredoxin oxidoreductase delta subunit: EHE19_009675; pyruvate ferredoxin oxidoreductase gamma subunit: EHE19_009670; 2-oxoglutarate/2-oxoacid ferredoxin oxidoreductase subunit alpha: EHE19_011985; 2-oxoglutarate/2-oxoacid ferredoxin oxidoreductase subunit beta: EHE19_011980; pyruvate-ferredoxin/flavodoxin oxidoreductase: nifJ (EHE19_013790), nifJ (EHE19_013820).
Butanal => Butanoyl-CoA. Butanal + CoA + NAD+ <=> Butanoyl-CoA + NADH + H+ (R01172, EC 1.2.1.10). Catalysed by acetaldehyde dehydrogenase / alcohol dehydrogenase: adhE (EHE19_002445).
Butanoyl-CoA => Crotonoyl-CoA. Butanoyl-CoA + FAD <=> FADH2 + Crotonoyl-CoA (R01175, EC 1.3.8.1). Catalysed by butyryl-CoA dehydrogenase: EHE19_015395.
Crotonoyl-CoA => Butanoyl-CoA. Butanoyl-CoA + NAD+ <=> Crotonoyl-CoA + NADH + H+ (R01171, EC 1.3.1.44). Catalysed by enoyl-[acyl-carrier protein] reductase / trans-2-enoyl-CoA reductase (NAD+): EHE19_005275.
Glutaconyl-1-CoA => Crotonoyl-CoA. Glutaconyl-1-CoA <=> Crotonoyl-CoA + CO2 (R03028, EC 1.3.8.6, 7.2.4.5). Catalysed by carboxybiotin decarboxylase: EHE19_005380; glutaconyl-CoA/methylmalonyl-CoA decarboxylase subunit gamma: EHE19_005385, EHE19_010265.

## Compounds on the reference map, across all species
Pyruvate; Acetyl-CoA; L-Glutamate; 2-Oxoglutarate; Succinate; Succinyl-CoA; Fumarate; Methanol; Butanoyl-CoA; Acetoacetate; Acetone; Succinate semialdehyde; Butanoic acid; Acetoacetyl-CoA; 4-Aminobutanoate; (S)-3-Hydroxy-3-methylglutaryl-CoA; (R)-Malate; Diacetyl; (R)-Acetoin; Crotonoyl-CoA; 4-Hydroxybutanoic acid; (R)-3-Hydroxybutanoate; (S)-3-Hydroxybutanoyl-CoA; Maleic acid; Butanal; (S)-Acetoin; Propan-2-ol; Vinylacetyl-CoA; Glutaconyl-1-CoA; Butanoylphosphate; 2-Hydroxyglutarate; (R,R)-Butane-2,3-diol; (S,S)-Butane-2,3-diol; 2-Hydroxyglutaryl-CoA; (R)-3-Hydroxybutanoyl-CoA; (R)-3-((R)-3-Hydroxybutanoyloxy)butanoate; (S)-2-Acetolactate; 1-Butanol; Poly-beta-hydroxybutyrate; 3-Butynoate; 3-Butyn-1-al; 3-Butyn-1-ol; 4-Hydroxybutyryl-CoA; Methyl acetate; meso-2,3-Butanediol; Propane; Butane

## Related pathways
Glycolysis / Gluconeogenesis; Citrate cycle (TCA cycle); Alanine, aspartate and glutamate metabolism; Arginine and proline metabolism; Pyruvate metabolism; Vitamin B6 metabolism
